Peroxisome - Comamonas odontotermitis
KEGG pathway codo04146
Organism: Comamonas odontotermitis (Prokaryotes > Bacteria > Betaproteobacteria > Comamonas)
Projected from a reference pathway through KEGG orthologs, so not all of it need apply to this organism.
Class: Cellular Processes > Transport and catabolism

Peroxisomes are essential organelles that play a key role in redox signalling and lipid homeostasis. They contribute to many crucial metabolic processes such as fatty acid oxidation, biosynthesis of ether lipids and free radical detoxification. The biogenesis of peroxisomes starts with the early peroxins PEX3, PEX16 and PEX19 and proceeds via several steps. The import of membrane proteins into peroxisomes needs PEX19 for recognition, targeting and insertion via docking at PEX3. Matrix proteins in the cytosol are recognized by peroxisomal targeting signals (PTS) and transported to the docking complex at the peroxisomal membrane. Peroxisomes' deficiencies lead to severe and often fatal inherited peroxisomal disorders (PD). PDs are usually classified in two groups. The first group is disorders of peroxisome biogenesis which include Zellweger syndrome, and the second group is single peroxisomal enzyme deficiencies.

[Genes]
* LAD35_18815: CoA transferase [K01796; EC 5.1.99.4]
* LAD35_00110: AMP-binding protein [K01897; EC 6.2.1.3]
* LAD35_11515: long-chain fatty acid--CoA ligase [K01897; EC 6.2.1.3]
* LAD35_18030: AMP-binding protein [K01897; EC 6.2.1.3]
* LAD35_19270: AMP-binding protein [K01897; EC 6.2.1.3]
* LAD35_20940: AMP-binding protein [K01897; EC 6.2.1.3]
* LAD35_15575: malonyl-CoA decarboxylase [K01578; EC 4.1.1.9]
* LAD35_00075: FAD-binding oxidoreductase [K00803; EC 2.5.1.26]
* icd (LAD35_13410): NADP-dependent isocitrate dehydrogenase [K00031; EC 1.1.1.42]
* LAD35_13420: NADP-dependent isocitrate dehydrogenase [K00031; EC 1.1.1.42]
* LAD35_02925: hydroxymethylglutaryl-CoA lyase [K01640; EC 4.1.3.4]
* LAD35_06200: hydroxymethylglutaryl-CoA lyase [K01640; EC 4.1.3.4]
* LAD35_09750: superoxide dismutase family protein [K04565; EC 1.15.1.1]
* LAD35_07985: superoxide dismutase [K04564; EC 1.15.1.1]
* LAD35_13440: superoxide dismutase [Fe] [K04564; EC 1.15.1.1]
